MapMan bin: RNA processing > organelle machinery > pre-mRNA splicing > plastidial RNA splicing > group-II intron splicing > splicing factor (PBF2)
Species: Erigeron canadensis
Database: MapMan bin assignment (PLAZA 5.0)
Identifier: 16.11.4.1.1.12
Parent bin: RNA processing > organelle machinery > pre-mRNA splicing > plastidial RNA splicing > group-II intron splicing

Genes assigned to this bin (1):
- ECA236G1169
